Organism: Luteipulveratus mongoliensis. Proteins placed by automatic annotation (unreviewed entries).

Member: glutamate--cysteine ligase (EC 6.3.2.2). Genes: egtA (VV02_12400, A0A0K1JQ70)
  L-cysteine + L-glutamate + ATP = gamma-L-glutamyl-L-cysteine + ADP + phosphate + H(+) [RHEA:13285]
Member: L-histidine N(alpha)-methyltransferase (EC 2.1.1.44). Genes: egtD (VV02_12415, A0A0K1JIS3)
  L-histidine + 3 S-adenosyl-L-methionine = hercynine + 3 S-adenosyl-L-homocysteine + 3 H(+) [RHEA:38471]
Member: gamma-glutamyl hercynylcysteine S-oxide hydrolase (EC 3.5.1.118). Genes: egtC (VV02_12410, A0A0K1JID3)
  gamma-L-glutamyl-hercynylcysteine S-oxide + H2O = S-(hercyn-2-yl)-L-cysteine S-oxide + L-glutamate [RHEA:42684]

Pathway: ergothioneine biosynthesis (amino-acid biosynthesis) in Luteipulveratus mongoliensis.
